Organism: Streptomyces adustus. Proteins placed by automatic annotation (unreviewed entries).

Other members. Genes: hpnD (FNH09_32095, A0A5N8VL42)

Pathway: phytoene biosynthesis (carotenoid biosynthesis) in Streptomyces adustus.
